Path2Models BMID000000141359: Linoleic acid metabolism
Organism: Drosophila persimilis
1 reaction and 6 genes.
The model assigns no subsystems; reactions are grouped by the KEGG pathway of their KEGG reaction, so a group may be only a fragment of its pathway. Arrows are two-way because the pipeline did not curate directions.

reaction | equation | compartment | EC | gene rule | PMID
Phosphatidylcholine 2-acylhydrolase | linoleate + 1-acylglycerophosphocholine ⇌ a 1,2-diacyl-sn-glycero-3-phosphocholine + H2O | intracellular | 3.1.1.4 | sPLA2 [Dper_GL11167] or LOC6594846 [Dper_GL13881] or LOC6597554 [Dper_GL14551] or iPLA2-VIA [Dper_GL16301] or GIIIspla2 [Dper_GL20365] or GXIVsPLA2 [Dper_GL25215] | -